A KEGG organism pathway
Organism: Agarivorans sediminis (Prokaryotes > Bacteria > other Gammaproteobacteria > Agarivorans)
Projected from a reference pathway through KEGG orthologs, so not all of it need apply to this organism.

[Reaction sequence 1]
(1) D-Glucose 1-phosphate => dTDP-glucose. dTTP + D-Glucose 1-phosphate <=> Diphosphate + dTDP-glucose (R02328, EC 2.7.7.24). Catalysed by glucose-1-phosphate thymidylyltransferase: rfbA (M0C34_07260).
(2) dTDP-glucose => dTDP-4-oxo-6-deoxy-D-glucose. dTDP-glucose <=> dTDP-4-oxo-6-deoxy-D-glucose + H2O (R06513, EC 4.2.1.46). Catalysed by dTDP-glucose 4,6-dehydratase: rfbB (M0C34_07275).
(3) dTDP-4-oxo-6-deoxy-D-glucose <=> dTDP-4-dehydro-beta-L-rhamnose (R06514, EC 5.1.3.13). Catalysed by dTDP-4-dehydrorhamnose 3,5-epimerase: rfbC (M0C34_07265).
(4) dTDP-4-dehydro-beta-L-rhamnose => dTDP-L-rhamnose. dTDP-L-rhamnose + NADP+ <=> dTDP-4-dehydro-beta-L-rhamnose + NADPH + H+ (R02777, EC 1.1.1.133). Catalysed by dTDP-4-dehydrorhamnose reductase: rfbD (M0C34_07270).

[Other genes on the map]
- M0C34_05115: sugar nucleotide-binding protein

Name of this pathway: Polyketide sugar unit biosynthesis - Agarivorans sediminis
KEGG pathway agz00523
Class: Metabolism > Metabolism of terpenoids and polyketides

[Modules complete in this genome]
- dTDP-L-Rha biosynthesis, Glc-1P => dTDP-L-Rha (M00793)
